Glycerol degradation via glycerol kinase pathway in Lysobacter antibioticus

Class: Polyol metabolism. Proteins placed by automatic annotation (unreviewed entries).

Sub-pathway: sn-glycerol 3-phosphate from glycerol
Step 1 of 1: glycerol kinase (EC 2.7.1.30). Genes: glpK (LA76x_4260, A0A0S2FFP1)
  glycerol + ATP = sn-glycerol 3-phosphate + ADP + H(+) [RHEA:21644]
